# NAD Biosynthesis (SMP0405657)

Organism: Paraprevotella xylaniphila YIT 11841
Category: Metabolite Pathway / Metabolic
Propagated by homology from SMP0000849

## Summary
Nicotinamide adenine dinucleotide (NAD) can be biosynthesized from L-aspartic acid. This amino acid reacts with oxygen through an L-aspartate oxidase resulting in a hydrogen ion, hydrogen peroxide and an iminoaspartic acid. The latter compound interacts with dihydroxyacetone phosphate through a quinolinate synthase A, resulting in a phosphate, water, and a quinolic acid. Quinolic acid interacts with phosphoribosyl pyrophosphate and hydrogen ion through a quinolinate phosphoribosyltransferase resulting in pyrophosphate, carbon dioxide and nicotinate beta-D-ribonucleotide. The latter is adenylated through an ATP driven nicotinate-mononucleotide adenylyltransferase releasing a pyrophosphate and resulting in a nicotinic acid adenine dinucleotide. Nicotinic acid adenine dinucleotide is processed through an NAD synthetase, NH3-dependent in two different manners. In the first case, Nicotinic acid adenine dinucleotide interacts with ATP, L-glutamine and water through the enzyme and results in hydrogen ion, AMP, pyrophosphate, L-glutamic acid and NAD. In the second case, Nicotinic acid adenine dinucleotide interacts with ATP and ammonium through the enzyme resulting in a pyrophosphate, AMP, hydrogen ion and NAD. NAD then proceeds to regulate its own pathway by repressing L-aspartate oxidase. As a general rule, most prokaryotes utilize the aspartate de novo pathway, in which the nicotinate moiety of NAD is synthesized from aspartate , while in eukaryotes, the de novo pathway starts with tryptophan.

## Proteins
L-aspartate oxidase; Probable nicotinate-nucleotide adenylyltransferase; Glutamine-dependent NAD(+) synthetase

## Genes in the diagram
HMPREF9442_02208, nadA, HMPREF9442_03004, nadD, nadE

## Compounds and other labels in the diagram
Adenosine monophosphate; Adenosine triphosphate; Ammonium; Aspartate; Carbon dioxide; Dihydroxyacetone phosphate; Hydrogen Ion; Hydrogen peroxide; Iminoaspartic acid; L-Aspartic acid; L-Glutamic acid; L-Glutamine; NAD; nicotinate β-D-ribonucleotide; Nicotinic acid adenine dinucleotide; Oxygen; Phosphate; Phosphoribosyl pyrophosphate; Pyrophosphate; Quinolinic acid; Water

## Reactions among these elements
1. L-Aspartic acid + Oxygen => Hydrogen peroxide + Hydrogen Ion + Iminoaspartic acid; enzyme: L-aspartate oxidase
2. Iminoaspartic acid + Dihydroxyacetone phosphate => Phosphate + 2 Water + Quinolinic acid; enzyme: quinolinate synthase, Quinolinate synthase
3. Nicotinic acid adenine dinucleotide + Adenosine triphosphate + Water + L-Glutamine => NAD + Adenosine monophosphate + Pyrophosphate + L-Glutamic acid; enzyme: Glutamine-dependent NAD(+) synthetase